DUMP biosynthesis in Baia soyae

Class: Pyrimidine metabolism. Proteins placed by automatic annotation (unreviewed entries).

Sub-pathway: dUMP from dCTP (dUTP route)
Step 2 of 2: dUTP diphosphatase (EC 3.6.1.23). Genes: dut (EDD57_10468, A0A4R2S1T6)
  dUTP + H2O = dUMP + diphosphate + H(+) [RHEA:10248]
